Organism: Paenactinomyces guangxiensis. Proteins placed by automatic annotation (unreviewed entries).

Member: preQ1 synthase (EC 1.7.1.13). Genes: queF (H1191_11350, A0A7W1WRT8)
  7-aminomethyl-7-carbaguanine + 2 NADP(+) = 7-cyano-7-carbaguanine + 2 NADPH + 3 H(+) [RHEA:13409]
Member: tRNA-guanosine(34) preQ1 transglycosylase (EC 2.4.2.29). Genes: tgt (H1191_15770, A0A7W2AA08)
  7-aminomethyl-7-carbaguanine + guanosine(34) in tRNA = 7-aminomethyl-7-carbaguanosine(34) in tRNA + guanine [RHEA:24104]
Member: S-adenosylmethionine:tRNA ribosyltransferase-isomerase (EC 2.4.99.17). Genes: queA (H1191_15775, A0A7W2AAC7)
  7-aminomethyl-7-carbaguanosine(34) in tRNA + S-adenosyl-L-methionine = epoxyqueuosine(34) in tRNA + adenine + L-methionine + 2 H(+) [RHEA:32155]
Member: epoxyqueuosine reductase (EC 1.17.99.6). Genes: queG (H1191_03760, A0A7W1WP17)
  epoxyqueuosine(34) in tRNA + AH2 = queuosine(34) in tRNA + A + H2O [RHEA:32159]

Pathway: tRNA-queuosine biosynthesis (trna modification) in Paenactinomyces guangxiensis.
